Pathway: Terpenoid backbone biosynthesis - Paraneptunicella aestuarii
KEGG pathway paew00900
Organism: Paraneptunicella aestuarii (Prokaryotes > Bacteria > other Gammaproteobacteria > Paraneptunicella)
Derived from the reference map by orthology, which does not show that the pathway is active here.
Class: Metabolism > Metabolism of terpenoids and polyketides

Terpenoids, also known as isoprenoids, are a large class of natural products consisting of isoprene (C5) units. There are two biosynthetic pathways, the mevalonate pathway and the non-mevalonate pathway or the MEP/DOXP pathway, for the terpenoid building blocks: isopentenyl diphosphate (IPP) and dimethylallyl diphosphate (DMAPP). The action of prenyltransferases then generates higher-order building blocks: geranyl diphosphate (GPP), farsenyl diphosphate (FPP), and geranylgeranyl diphosphate (GGPP), which are the precursors of monoterpenoids (C10), sesquiterpenoids (C15), and diterpenoids (C20), respectively. Condensation of these building blocks gives rise to the precursors of sterols (C30) and carotenoids (C40). The MEP/DOXP pathway is absent in higher animals and fungi, but in green plants the MEP/DOXP and mevalonate pathways co-exist in separate cellular compartments. The MEP/DOXP pathway, operating in the plastids, is responsible for the formation of essential oil monoterpenes and linalyl acetate, some sesquiterpenes, diterpenes, and carotenoids and phytol. The mevalonate pathway, operating in the cytosol, gives rise to triterpenes, sterols, and most sesquiterpenes.

[C5 isoprenoid biosynthesis, non-mevalonate pathway (module M00096, partly present)]
(1) D-Glyceraldehyde 3-phosphate + Pyruvate <=> 1-Deoxy-D-xylulose 5-phosphate. Pyruvate + D-Glyceraldehyde 3-phosphate <=> 1-Deoxy-D-xylulose 5-phosphate + CO2 (R05636, EC 2.2.1.7). Catalysed by 1-deoxy-D-xylulose-5-phosphate synthase: dxs (KIH87_12515).
(2) 1-Deoxy-D-xylulose 5-phosphate => 2-C-Methyl-D-erythritol 4-phosphate. 2-C-Methyl-D-erythritol 4-phosphate + NADP+ <=> 1-Deoxy-D-xylulose 5-phosphate + NADPH + H+ (R05688, EC 1.1.1.267). Catalysed by 1-deoxy-D-xylulose-5-phosphate reductoisomerase: ispC (KIH87_04960).
(3) 2-C-Methyl-D-erythritol 4-phosphate => 4-(Cytidine 5'-diphospho)-2-C-methyl-D-erythritol. 2-C-Methyl-D-erythritol 4-phosphate + CTP <=> 4-(Cytidine 5'-diphospho)-2-C-methyl-D-erythritol + Diphosphate (R05633, EC 2.7.7.60). Catalysed by 2-C-methyl-D-erythritol 4-phosphate cytidylyltransferase: ispD (KIH87_15705).
(4) 4-(Cytidine 5'-diphospho)-2-C-methyl-D-erythritol => 2-Phospho-4-(cytidine 5'-diphospho)-2-C-methyl-D-erythritol. 4-(Cytidine 5'-diphospho)-2-C-methyl-D-erythritol + ATP <=> 2-Phospho-4-(cytidine 5'-diphospho)-2-C-methyl-D-erythritol + ADP (R05634, EC 2.7.1.148). Catalysed by 4-diphosphocytidyl-2-C-methyl-D-erythritol kinase: ispE (KIH87_07535).
(5) 2-Phospho-4-(cytidine 5'-diphospho)-2-C-methyl-D-erythritol => 2-C-Methyl-D-erythritol 2,4-cyclodiphosphate. 2-Phospho-4-(cytidine 5'-diphospho)-2-C-methyl-D-erythritol <=> 2-C-Methyl-D-erythritol 2,4-cyclodiphosphate + CMP (R05637, EC 4.6.1.12). Catalysed by 2-C-methyl-D-erythritol 2,4-cyclodiphosphate synthase: ispF (KIH87_15710).
(6) 2-C-Methyl-D-erythritol 2,4-cyclodiphosphate => 1-Hydroxy-2-methyl-2-butenyl 4-diphosphate. 2-C-Methyl-D-erythritol 2,4-cyclodiphosphate + 2 Reduced ferredoxin <=> 1-Hydroxy-2-methyl-2-butenyl 4-diphosphate + H2O + 2 Oxidized ferredoxin (R08689, EC 1.17.7.1). Catalysed by (E)-4-hydroxy-3-methylbut-2-enyl-diphosphate synthase: ispG (KIH87_03500). Alternatively: 1-Hydroxy-2-methyl-2-butenyl 4-diphosphate + H2O + Oxidized flavodoxin <=> 2-C-Methyl-D-erythritol 2,4-cyclodiphosphate + Reduced flavodoxin (R10859, EC 1.17.7.3). Catalysed by (E)-4-hydroxy-3-methylbut-2-enyl-diphosphate synthase: ispG.
(7) 1-Hydroxy-2-methyl-2-butenyl 4-diphosphate => Isopentenyl diphosphate. 1-Hydroxy-2-methyl-2-butenyl 4-diphosphate + 2 Reduced ferredoxin + 2 H+ <=> Isopentenyl diphosphate + 2 Oxidized ferredoxin + H2O (R05884, EC 1.17.7.4). Catalysed by 4-hydroxy-3-methylbut-2-en-1-yl diphosphate reductase: ispH (KIH87_06490).
(8) Isopentenyl diphosphate <=> Dimethylallyl diphosphate. Reaction R01123. No gene is listed for this step.

[C10-C20 isoprenoid biosynthesis, bacteria (module M00364, partly present)]
(1) Dimethylallyl diphosphate + Isopentenyl diphosphate => Geranyl diphosphate. Dimethylallyl diphosphate + Isopentenyl diphosphate <=> Diphosphate + Geranyl diphosphate (R01658, EC 2.5.1.1). Catalysed by farnesyl diphosphate synthase: ispA (KIH87_12510).
(2) Geranyl diphosphate + Isopentenyl diphosphate => trans,trans-Farnesyl diphosphate. Geranyl diphosphate + Isopentenyl diphosphate <=> Diphosphate + trans,trans-Farnesyl diphosphate (R02003, EC 2.5.1.10). Catalysed by farnesyl diphosphate synthase: ispA.
(3) trans,trans-Farnesyl diphosphate + Isopentenyl diphosphate => Geranylgeranyl diphosphate. Reaction R02061. No gene is listed for this step.

[Further reactions]
* Acetyl-CoA <=> Acetoacetyl-CoA. 2 Acetyl-CoA <=> CoA + Acetoacetyl-CoA (R00238, EC 2.3.1.9). Catalysed by acetyl-CoA C-acetyltransferase: KIH87_07940, KIH87_13445.
* Acetoacetyl-CoA + Acetyl-CoA => (S)-3-Hydroxy-3-methylglutaryl-CoA. (S)-3-Hydroxy-3-methylglutaryl-CoA + CoA <=> Acetyl-CoA + H2O + Acetoacetyl-CoA (R01978, EC 2.3.3.10). Catalysed by hydroxymethylglutaryl-CoA synthase: KIH87_12250.
* (S)-3-Hydroxy-3-methylglutaryl-CoA => (R)-Mevalonate. (R)-Mevalonate + CoA + 2 NADP+ <=> (S)-3-Hydroxy-3-methylglutaryl-CoA + 2 NADPH + 2 H+ (R02082, EC 1.1.1.34). Catalysed by hydroxymethylglutaryl-CoA reductase (NADPH): KIH87_09385, KIH87_14665.
* trans-Anhydromevalonate 5-phosphate => Isopentenyl phosphate. trans-Anhydromevalonate 5-phosphate <=> Isopentenyl phosphate + CO2 (R12895, EC 4.1.1.126). Catalysed by flavin prenyltransferase: KIH87_18880.
* 1-Hydroxy-2-methyl-2-butenyl 4-diphosphate => Dimethylallyl diphosphate. Dimethylallyl diphosphate + 2 Oxidized ferredoxin + H2O <=> 1-Hydroxy-2-methyl-2-butenyl 4-diphosphate + 2 Reduced ferredoxin + 2 H+ (R08210, EC 1.17.7.4). Catalysed by 4-hydroxy-3-methylbut-2-en-1-yl diphosphate reductase: ispH.
* trans,trans-Farnesyl diphosphate => di-trans,poly-cis-Undecaprenyl diphosphate. trans,trans-Farnesyl diphosphate + 8 Isopentenyl diphosphate <=> di-trans,poly-cis-Undecaprenyl diphosphate + 8 Diphosphate (R06447, EC 2.5.1.31). Catalysed by undecaprenyl diphosphate synthase: uppS (KIH87_04950).
* trans,trans-Farnesyl diphosphate => all-trans-Octaprenyl diphosphate. trans,trans-Farnesyl diphosphate + 5 Isopentenyl diphosphate <=> all-trans-Octaprenyl diphosphate + 5 Diphosphate (R09248, EC 2.5.1.90). Catalysed by octaprenyl-diphosphate synthase: ispB (KIH87_16070).

[Compounds on the reference map, across all species]
Pyruvate; Acetyl-CoA; D-Glyceraldehyde 3-phosphate; Isopentenyl diphosphate; Dimethylallyl diphosphate; Acetoacetyl-CoA; Geranyl diphosphate; Geranylgeranyl diphosphate; (S)-3-Hydroxy-3-methylglutaryl-CoA; (R)-Mevalonate; trans,trans-Farnesyl diphosphate; (R)-5-Phosphomevalonate; (2E,6E)-Farnesol; (R)-5-Diphosphomevalonate; all-trans-Hexaprenyl diphosphate; cis-1,4-Polyisoprene; 2-trans,6-trans-Farnesal; all-trans-Nonaprenyl diphosphate; all-trans-Octaprenyl diphosphate; all-trans-Heptaprenyl diphosphate; all-trans-Pentaprenyl diphosphate; Protein C-terminal S-farnesyl-L-cysteine; di-trans,poly-cis-Undecaprenyl diphosphate; Protein C-terminal S-farnesyl-L-cysteine methyl ester; Phytyl diphosphate; ditrans,polycis-Polyprenyl diphosphate; Polyprenol; 2-C-Methyl-D-erythritol 4-phosphate; 4-(Cytidine 5'-diphospho)-2-C-methyl-D-erythritol; 2-Phospho-4-(cytidine 5'-diphospho)-2-C-methyl-D-erythritol; 1-Deoxy-D-xylulose 5-phosphate; 2-C-Methyl-D-erythritol 2,4-cyclodiphosphate; 1-Hydroxy-2-methyl-2-butenyl 4-diphosphate; Isoprene; 2-cis,6-trans-Farnesyl diphosphate; all-trans-Decaprenyl diphosphate; trans,octacis-Decaprenyl diphosphate; Farnesylcysteine; 2-cis,6-cis-Farnesyl diphosphate; tritrans,heptacis-Undecaprenyl diphosphate; trans,polycis-Polyprenyl diphosphate; S-Farnesyl protein; trans,trans-Farnesyl phosphate; Isopentenyl phosphate; (R)-Mevalonate 3-phosphate; (R)-Mevalonate 3,5-bisphosphate; trans-Anhydromevalonate 5-phosphate

[Related pathways]
* Glycolysis / Gluconeogenesis; Ubiquinone and other terpenoid-quinone biosynthesis; Cysteine and methionine metabolism
